Organism: Krasilnikovia cinnamomea. Proteins placed by automatic annotation (unreviewed entries).

Other members. Genes: pafA (EV385_0244, A0A4Q7ZCX5)

Pathway: protein pupylation (protein modification) in Krasilnikovia cinnamomea.
